UMP biosynthesis via de novo pathway in Thiosulfativibrio zosterae

Class: Pyrimidine metabolism. Proteins placed by automatic annotation (unreviewed entries).

Sub-pathway: (S)-dihydroorotate from bicarbonate
Step 1 of 3: carbamoyl-phosphate synthase (glutamine-hydrolyzing) (EC 6.3.5.5); glutaminase (EC 3.5.1.2). Genes: carA (THMIRHAT_16050, A0A6F8PP16)
  hydrogencarbonate + L-glutamine + 2 ATP + H2O = carbamoyl phosphate + L-glutamate + 2 ADP + phosphate + 2 H(+) [RHEA:18633]
  L-glutamine + H2O = L-glutamate + NH4(+) [RHEA:15889]
Step 1 of 3: carbamoyl-phosphate synthase (glutamine-hydrolyzing) (EC 6.3.5.5); carbamoyl-phosphate synthase (ammonia) (EC 6.3.4.16). Genes: carB (THMIRHAT_16040, A0A6F8PP95)
  hydrogencarbonate + L-glutamine + 2 ATP + H2O = carbamoyl phosphate + L-glutamate + 2 ADP + phosphate + 2 H(+) [RHEA:18633]
  hydrogencarbonate + NH4(+) + 2 ATP = carbamoyl phosphate + 2 ADP + phosphate + 2 H(+) [RHEA:18029]
Step 2 of 3: aspartate carbamoyltransferase (EC 2.1.3.2). Genes: pyrB (THMIRHAT_04920, A0A6F8PKY4)
  carbamoyl phosphate + L-aspartate = N-carbamoyl-L-aspartate + phosphate + H(+) [RHEA:20013]

Sub-pathway: orotate from (S)-dihydroorotate (quinone route)
Step 1 of 1: dihydroorotate dehydrogenase (quinone) (EC 1.3.5.2). Genes: pyrD_1 (THMIRHAT_00810, A0A6F8PJR3)
  (S)-dihydroorotate + a quinone = orotate + a quinol [RHEA:30187]

Sub-pathway: UMP from orotate
Step 1 of 2: orotate phosphoribosyltransferase (EC 2.4.2.10). Genes: pyrE (THMIRHAT_03130, A0A6F8PKI5)
  orotidine 5'-phosphate + diphosphate = orotate + 5-phospho-alpha-D-ribose 1-diphosphate [RHEA:10380]
Step 2 of 2: orotidine-5'-phosphate decarboxylase (EC 4.1.1.23). Genes: pyrF (THMIRHAT_13280, A0A6F8PN88)
  orotidine 5'-phosphate + H(+) = UMP + CO2 [RHEA:11596]

Not placed at a step:
Member. Genes: pyrD_2 (THMIRHAT_02470, A0A6F8PK69)
  (S)-dihydroorotate + A = orotate + AH2 [RHEA:18073]
